A KEGG organism pathway
Organism: Amphritea japonica (Prokaryotes > Bacteria > other Gammaproteobacteria > Amphritea)
Derived from the reference map by orthology, which does not show that the pathway is active here.

[Reactions]
  D-Glucose 1-phosphate => UDP-glucose. UTP + D-Glucose 1-phosphate <=> Diphosphate + UDP-glucose (R00289, EC 2.7.7.9). Catalysed by UTP--glucose-1-phosphate uridylyltransferase: galU (AMJAP_0873).
  D-Glucose 1-phosphate <=> D-Glucose 6-phosphate (R08639, EC 5.4.2.2). Catalysed by phosphomannomutase / phosphoglucomutase: pmm-pgm (AMJAP_0807).
  D-Glucose 6-phosphate <=> D-Fructose 6-phosphate (R00771, EC 5.3.1.9). Catalysed by glucose-6-phosphate isomerase: pgi (AMJAP_0872).

Name of this pathway: Starch and sucrose metabolism - Amphritea japonica
KEGG pathway ajp00500
Class: Metabolism > Carbohydrate metabolism
